One subsystem of 1202713.3 (emmamglass/ProbioticsAndWomensHealth), a genome-scale metabolic model of Paenalcaligenes suwonensis: 26 reactions and 32 genes.
The model file names no subsystems; reactions are grouped by the subsystem or pathway that their identifiers have in BiGG, VMH, KEGG or MetaCyc, so a group may be only a fragment of its pathway.
Identifiers like cag:Cagg_1168 are KEGG genes, often of other species, which seem to stand in for this genome's matching genes.

reaction | equation | compartment | EC | gene rule | PMID
5-Enolpyruvoyl-6-Hydroxy-2-Succinylcyclohex-3-Ene-1-Carboxylate Pyruvate-Lyase [(1R,6R)-6-Hydroxy-2-Succinylcyclohexa-2,4-Diene-1-Carboxylate-Forming] | 2-Succinyl-5-enolpyruvyl-6-hydroxy-3-cyclohexene-1-carboxylate => Pyruvate + SHCHC | cytosol | 4.2.99.20 | cag:Cagg_1168 | -
R05614 | 2-Octaprenyl-3-methyl-5-hydroxy-6-methoxy-1,4-benzoquinone + S-Adenosyl-L-methionine <=> Ubiquinone-8 + S-Adenosyl-homocysteine + 3 H+ | cytosol | 2.1.1.64 | mac:MA_4180 or afa:UZ73_02415 or hhu:AR456_10270 | -
S-Adenosyl-L-Methionine:3-(All-Trans-Octaprenyl)Benzene-1,2-Diol 2-O-Methyltransferase | 2-Octaprenyl-6-hydroxyphenol + S-Adenosyl-L-methionine <=> 2-Octaprenyl-6-methoxyphenol + S-Adenosyl-homocysteine + H+ | cytosol | 2.1.1.222 | mac:MA_4180 or afa:UZ73_02415 or hhu:AR456_10270 | -
S-Adenosyl-L-Methionine:3-Polyprenylcatechol 1-O-Methyltransferase; | 3-Polyprenylcatechol + S-Adenosyl-L-methionine <=> 2-Polyprenyl-6-methoxyphenol + S-Adenosyl-homocysteine + H+ | cytosol | 2.1.1.-, 2.1.1.222 | mac:MA_4180 or afa:UZ73_02415 or hhu:AR456_10270 | -
R08781 | 2-Polyprenyl-3-methyl-5-hydroxy-6-methoxy-1,4-benzoquinone + S-Adenosyl-L-methionine <=> Q + S-Adenosyl-homocysteine | cytosol | 2.1.1.114, 2.1.1.64 | mac:MA_4180 or afa:UZ73_02415 or hhu:AR456_10270 | -
R08774 | 2-Polyprenyl-6-methoxy-1,4-benzoquinone + S-Adenosyl-L-methionine <=> 2-Polyprenyl-3-methyl-6-methoxy-1,4-benzoquinone + S-Adenosyl-homocysteine + H+ | cytosol | 2.1.1.201 | asw:CVS48_03745 | -
S-Adenosyl-L-Methione:Demethylmenaquinone Methyltransferase | 2dmmq7 + S-Adenosyl-L-methionine <=> S-Adenosyl-homocysteine + H+ + mql7 | cytosol | 2.1.1.163 | asw:CVS48_03745 | -
S-adenosyl-L-methione:demethylmenaquinol methyltransferase | Demethylmenaquinol + S-Adenosyl-L-methionine <=> S-Adenosyl-homocysteine + H+ + Menaquinol | cytosol | 2.1.1.163 | asw:CVS48_03745 | -
Nadh:Menaquinone Oxidoreductase | NADH + H+ + mql7 <=> NAD + Menaquinol | cytosol | 1.6.5.2 | pact:CA264_10595 or esj:SJ05684_b55300 or dgi:Desgi_2643 or dat:HRM2_16600 | -
R08775 | NADPH + O2 + 2-Polyprenyl-3-methyl-6-methoxy-1,4-benzoquinone <=> 2-Polyprenyl-3-methyl-5-hydroxy-6-methoxy-1,4-benzoquinone + H2O + NADP | cytosol | 1.14.13.- | phn:PAEH1_10820 | -
R08773 | O2 + 2-Polyprenyl-6-methoxyphenol <=> 2-Polyprenyl-6-methoxy-1,4-benzoquinone + H2O | cytosol | 1.14.13.- | aaqu:D3M96_15285 | -
Tyrosine Transaminase | L-Tyrosine + 2-Oxoglutarate <=> p-hydroxyphenylpyruvate + L-Glutamate | cytosol | 2.6.1.1, 2.6.1.5, 2.6.1.57 | pof:GS400_10810 or kgy:EHF36_14820 or afa:UZ73_11505 or achr:C2U31_05205 or asw:CVS48_20250 or sai:Saci_1428 or bbm:BN115_0995 or aaqu:D3M96_12395 | -
4-Hydroxyphenylpyruvate-Dioxygenase-Rxn.E | O2 + p-hydroxyphenylpyruvate => Homogentisate + CO2 | cytosol | 1.13.11.27 | acom:CEW83_16415 | -
4-hydroxy-3-polyprenylbenzoate carboxy-lyase | 2-Polyprenylphenol + CO2 <=> 4-Hydroxy-3-polyprenylbenzoate + H+ | cytosol | 4.1.1.- | phn:PAEH1_11190 or odi:ODI_R4148 or koa:H3L93_05675 | -
Polyisopentenylpyrolinate:4-hydroxybenzoate nonaprenyltransferase | Polyprenyl diphosphate + 4-Hydroxybenzoate <=> PPi + H+ + 4-Hydroxy-3-polyprenylbenzoate | cytosol | 2.5.1.-, 2.5.1.39 | afa:UZ73_11640 | -
rxn03394 | 2-Octaprenylphenol + NADPH + O2 + H+ => 2-Octaprenyl-6-hydroxyphenol + H2O + NADP | cytosol | 1.14.13.- | phn:PAEH1_09145 or afq:AFA_01390 | -
2-polyprenylphenol,NADPH:oxygen oxidoreductase (6-hydroxylating) | NADPH + O2 + H+ + 2-Polyprenylphenol <=> H2O + NADP + 3-Polyprenylcatechol | cytosol | - | phn:PAEH1_09145 or afq:AFA_01390 | -
4-Hydroxybenzoyl-CoA hydrolase | 4-Hydroxybenzoyl-CoA + H2O => 4-Hydroxybenzoate + CoA + H+ | cytosol | 3.1.2.23 | phn:PAEH1_09410 or prh:LT40_05005 | -
All-Trans-Octaprenyl-Diphosphate:4-Hydroxybenzoate 3-Octaprenyltransferase | Farnesylfarnesylgeraniol + 4-Hydroxybenzoate => 3-Octaprenyl-4-hydroxybenzoate + PPi + H+ | cytosol | 2.5.1.-, 2.5.1.39 | afa:UZ73_11640 | -
rxn03397_c | 2-Octaprenyl-6-methoxy-1,4-benzoquinone + S-Adenosyl-L-methionine => 2-Octaprenyl-3-methyl-6-methoxy-1,4-benzoquinone + S-Adenosyl-homocysteine + H+ | cytosol | 2.1.1.201 | asw:CVS48_03745 | -
rxn04674 | Demethylphylloquinone + S-Adenosyl-L-methionine => Vitamin K1 + S-Adenosyl-homocysteine + H+ | cytosol | 2.1.1.163 | asw:CVS48_03745 | -
RXN-2562 | delta-Tocopherol + S-Adenosyl-L-methionine => beta-Tocopherol + S-Adenosyl-homocysteine + H+ | cytosol | 2.1.1.95 | mmt:Metme_4393 | -
S-adenosyl-L-methionine:gamma-tocopherol 5-O-methyltransferase | gamma-Tocopherol + S-Adenosyl-L-methionine => Vitamin E + S-Adenosyl-homocysteine + H+ | cytosol | 2.1.1.95 | mmt:Metme_4393 | -
Menf | Chorismate <=> Isochorismate | cytosol | 5.4.4.2, 5.4.99.6 | aaqu:D3M96_01285 | -
chorismate pyruvate-lyase (4-hydroxybenzoate-forming) | Chorismate => Pyruvate + 4-Hydroxybenzoate | cytosol | 4.1.3.40 | pus:CKA81_06370 | -
R08588 | Dehypoxanthine futalosine => Cyclic de-hypoxanthine futalosine + 2 H+ | cytosol | 1.21.-.- | tts:Ththe16_1102 | -

Genes: cag:Cagg_1168, pact:CA264_10595, esj:SJ05684_b55300, dgi:Desgi_2643, dat:HRM2_16600, mac:MA_4180, afa:UZ73_02415, hhu:AR456_10270, pof:GS400_10810, kgy:EHF36_14820, afa:UZ73_11505, achr:C2U31_05205, asw:CVS48_20250, sai:Saci_1428, bbm:BN115_0995, aaqu:D3M96_12395, phn:PAEH1_11190, odi:ODI_R4148, koa:H3L93_05675, phn:PAEH1_09145, afq:AFA_01390, phn:PAEH1_09410, prh:LT40_05005, asw:CVS48_03745, mmt:Metme_4393, afa:UZ73_11640, aaqu:D3M96_01285, aaqu:D3M96_15285, phn:PAEH1_10820, pus:CKA81_06370, acom:CEW83_16415, tts:Ththe16_1102

Subsystem: Ubiquinone and other terpenoid-quinone biosynthesis